MapMan bin: Cytoskeleton organisation > microtubular network > microtubule Tubulin heterodimer formation > Augmin gamma-Tubulin Ring Complex recruiting complex > component AUG4
Species: Zea mays
Database: MapMan bin assignment (PLAZA 5.0)
Identifier: 20.1.2.2.4
Parent bin: Cytoskeleton organisation > microtubular network > microtubule Tubulin heterodimer formation > Augmin gamma-Tubulin Ring Complex recruiting complex

Genes assigned to this bin (1):
- LOC100191747 (uncharacterized LOC100191747)
